Organism: Maridesulfovibrio gilichinskyi. Proteins placed by automatic annotation (unreviewed entries).

Sub-pathway: UMP from uracil
Step 1 of 1: uracil phosphoribosyltransferase (EC 2.4.2.9). Genes: upp (SAMN06295933_3495, A0A1X7EZV1)
  UMP + diphosphate = 5-phospho-alpha-D-ribose 1-diphosphate + uracil [RHEA:13017]

Pathway: UMP biosynthesis via salvage pathway (pyrimidine metabolism) in Maridesulfovibrio gilichinskyi.
